UMP biosynthesis via de novo pathway in Microbacter margulisiae

Class: Pyrimidine metabolism. Proteins placed by automatic annotation (unreviewed entries).

Sub-pathway: (S)-dihydroorotate from bicarbonate
Step 1 of 3: carbamoyl-phosphate synthase (glutamine-hydrolyzing) (EC 6.3.5.5); glutaminase (EC 3.5.1.2). Genes: carA (FHX64_001298, A0A7W5DQB8)
  hydrogencarbonate + L-glutamine + 2 ATP + H2O = carbamoyl phosphate + L-glutamate + 2 ADP + phosphate + 2 H(+) [RHEA:18633]
  L-glutamine + H2O = L-glutamate + NH4(+) [RHEA:15889]
Step 2 of 3: aspartate carbamoyltransferase (EC 2.1.3.2). Genes: pyrB (FHX64_002577, A0A7W5DTN9)
  carbamoyl phosphate + L-aspartate = N-carbamoyl-L-aspartate + phosphate + H(+) [RHEA:20013]

Sub-pathway: UMP from orotate
Step 1 of 2: orotate phosphoribosyltransferase (EC 2.4.2.10). Genes: pyrE (FHX64_001984, A0A7W5DRX2)
  orotidine 5'-phosphate + diphosphate = orotate + 5-phospho-alpha-D-ribose 1-diphosphate [RHEA:10380]
Step 2 of 2: orotidine-5'-phosphate decarboxylase (EC 4.1.1.23). Genes: FHX64_000832 (A0A7W5DQE5)
  orotidine 5'-phosphate + H(+) = UMP + CO2 [RHEA:11596]

Not placed at a step:
Member. Genes: pyrD (FHX64_000613, A0A7W5DPL3)
  (S)-dihydroorotate + A = orotate + AH2 [RHEA:18073]
Other members. Genes: pyrK (FHX64_000612, A0A7W5DP10)
